# External stimuli response > light > UV-A/blue light > PLP-mediated photoperception > photoreceptor (PLP)

Organism: Quercus lobata
Source: MapMan bin assignment (PLAZA 5.0)

Genes assigned to this bin (1):
- PLPB (PAS/LOV protein B)

Identifier: 26.1.2.4.1
Parent bin: External stimuli response > light > UV-A/blue light > PLP-mediated photoperception
